One subsystem of Gut microbiome atlas model msp_0799, a genome-scale metabolic model of unclassified Bacteroides (metagenomic species pangenome msp_0799): 4 reactions.
The model file names no subsystems; reactions are grouped by the subsystem or pathway that their identifiers have in BiGG, VMH, KEGG or MetaCyc, so a group may be only a fragment of its pathway.

1. L-Phenylalanine:2-oxoglutarate aminotransferase, EC 2.6.1.1, 2.6.1.1, 2.6.1.9, 2.6.1.5, 2.6.1.57, 2.6.1.58, 2.6.1.9
   2-Oxoglutarate + L-Phenylalanine ⇌ L-Glutamate + Phenylpyruvate  (cytosol)

2. S-Adenosyl-L-methionine:caffeoyl-CoA 3-O-methyltransferase, EC 2.1.1.104
   S-Adenosyl-L-methionine + Caffeoyl-CoA → S-Adenosyl-homocysteine + H+ + Feruloyl-CoA  (cytosol)

3. Phenylpropanoate:NAD+ delta2-oxidoreductase, EC 1.3.1.31
   NADH + H+ + (E)-Cinnamate → NAD + Phenylpropanoate  (cytosol)

4. Phenylacetate:CoA ligase, EC 6.2.1.30
   ATP + CoA + PACT → PPi + AMP + Phenylacetyl-CoA  (cytosol)

Subsystem: Phenylalanine metabolism